L-methionine salvage cycle I (bacteria and plants)

Organism: Capsicum annuum
Source: CannuumCyc enzyme list, placed on PMN pathways by enzyme name (computationally predicted pathway/genome database)

Identifier: PWY-7528
Synonyms: 5'-methylthioadenosine cycle; MTA cycle; Yang cycle
Pathway class: L-methionine Salvage
Sub-pathways: S-methyl-5'-thioadenosine degradation I; spermidine biosynthesis I; S-adenosyl-L-methionine biosynthesis
Evidence in the reference record: computational

Summary (from the reference record of this pathway):
The biosynthesis of several important metabolites involves the consumption of L-methionine through the utilization of S-adenosyl-L-methionine (SAM), in a reaction that releases S-methyl-5'-thioadenosine (MTA). These metabilites include polyamines (see spermine biosynthesis, spermidine biosynthesis I and aminopropylcadaverine biosynthesis), ethene (see ethylene biosynthesis I (plants)), and bacterial auto-inducers (see autoinducer AI-1 biosynthesis). S-methyl-5'-thioadenosine is a strong inhibitor of polyamine biosynthesis and transmethylation reactions, and its concentration is tightly regulated through the methionine salvage cycle, where MTA is recycled through a series of reactions back to L-methionine. The methionine salvage pathway, also called the Yang cycle, is present with some variations in all types of organisms [PMID 19946895] (Escherichia coli is a notorious exception). It has been partially characterized from a number of organisms, including bacteria [PMID 8227039, 7852397, 8694776, 9880484, 11371200], plants, yeast [PMID 3906034], protozoal parasites [PMID 8585735, 11443076] and rat [PMID 7007366, 7068632, 7852397]. The pathway was best studied in the Gram-negative bacterium Klebsiella pneumoniae. While most of the pathway is conserved among all organisms, several variants exist that differ in the initial steps of the pathway, between S-methyl-5'-thioadenosine (MTA) and 5-(methylthio)ribulose 1-phosphate (MTRP). These variants, describing bacteria and plants, higher eukaryotes, and protozoa, are described by several pathways under S-methyl-5'-thioadenosine Degradation. This metabolic differences in the early steps of the methionine salvage pathway are being exploited for developing new drugs targeted against pathogenic microorganisms [PMID 2854458, 2153115, 1929327]. Several variants of the methionine salvage cycle are available in MetaCyc. The pathway shown here operates in bacteria and plants and includes polyamine biosynthesis. About This Pathway The pathway shown here depicts the formation of MTA by the production of the polyamine spermidine, although MTA is also formed during the biosynthesis of other polyamines. Unlike in higher eukaryotes, where the recycling of MTA to methionine starts with phosphorolytic cleavage by EC 2.4.2.28, S-methyl-5′-thioadenosine phosphorylase to yield S-(methyl-5-thio-α-D-ribose 1-phosphate, in most bacteria and plants this conversion is achieved by the action of two enzymes - EC 3.2.2.16, methylthioadenosine nucleosidase and EC 2.7.1.100, S-methyl-5-thioribose kinase, via the intermediate S-methyl-5-thio-D-ribose [PMID 8694776, 10574451] (see S-methyl-5'-thioadenosine degradation I). Once S-(methyl-5-thio-α-D-ribose 1-phosphate is formed, it is recycled back to L-methionine in 6 steps, comprising an isomerase, a dehydratase, an enolase, a phosphatase, an oxygenase, and a transaminase. The last enzyme, a glutamine-dependent transaminase, produces the byproduct 2-oxoglutaramate, which is believed to be toxic. Thus an additional enzyme, an ω-amidase that converts the latter to 2-oxoglutarate, is also considered a part of the pathway [PMID 24837359]. A few notes of interest about the enzymes of this pathway At least in some strains, such as Bacillus subtilis, EC 5.3.2.5, 2,3-diketo-5-methylthiopentyl-1-phosphate enolase, is a one of the few members of the RubisCO protein family [PMID 17352497]. The reaction catalyzed by EC 1.13.11.54, acireductone dioxygenase [iron(II)-requiring], can occur non-enzymatically in the presence of air. It is yet unknown whether the non-enzymatic reaction occurs in vivo [PMID 7852397]. If the enzyme that usually catalyzes this reaction binds a Ni2+ instead of Fe2+, it catalyzes a different reaction (EC 1.13.11.53, acireductone dioxygenase (Ni2+-requiring)), forming a shunt of the methionine salvage pathway (see 3-methylthiopropanoate biosynthesis) [PMID 7852397, 9880484, 11371200]. While the purpose of this shunt is yet unknown, it has been suggested that it may provide a mechanism for regulating L-methionine levels in vivo [PMID 11371200]. In some organisms, such as Klebsiella oxytoca, the reactions catalyzed by EC 5.3.2.5, 2,3-diketo-5-methylthiopentyl-1-phosphate enolase (MtnW) and EC 3.1.3.87, 2-hydroxy-3-keto-5-methylthiopentenyl-1-phosphate phosphatase (MtnX) are catalyzed by a single enzyme, EC 3.1.3.77, acireductone synthase (MtnC).

Reactions in order:
[S-adenosyl-L-methionine biosynthesis]
1. ATP + L-methionine + H2O => S-adenosyl-L-methionine + phosphate + diphosphate (EC 2.5.1.6; S-ADENMETSYN-RXN)
   enzyme: methionine adenosyltransferase, encoded by CA10g01170, CA10g15500, CA12g21020, CA00g62160, CA09g01970
[spermidine biosynthesis I]
2. S-adenosyl-L-methionine + H+ => S-adenosyl 3-(methylsulfanyl)propylamine + CO2 (EC 4.1.1.50; SAMDECARB-RXN)
   enzyme: S-adenosylmethionine decarboxylase, encoded by CA11g02180, CA01g23640, CA02g26610, CA02g30940, CA05g04220, CA05g04230, CA06g11020
3. putrescine + S-adenosyl 3-(methylsulfanyl)propylamine => H+ + spermidine + S-methyl-5'-thioadenosine (EC 2.5.1.16; SPERMIDINESYN-RXN)
   enzyme: spermidine synthase, encoded by CA11g07680, CA03g04180, CA06g20000, CA05g09990
[S-methyl-5'-thioadenosine degradation I]
4. S-methyl-5'-thioadenosine + H2O => 5-(methylsulfanyl)-D-ribose + adenine (EC 3.2.2.9, 3.2.2.16; METHYLTHIOADENOSINE-NUCLEOSIDASE-RXN)
   enzyme: 5'-methylthioadenosine nucleosidase, encoded by CA08g18770
5. ATP + 5-(methylsulfanyl)-D-ribose => H+ + ADP + S-methyl-5-thio-α-D-ribose 1-phosphate (EC 2.7.1.100; 5-METHYLTHIORIBOSE-KINASE-RXN)
   no enzyme is linked to this step in the database

Genes (17): CA10g01170, CA10g15500, CA12g21020, CA00g62160, CA09g01970, CA11g02180, CA01g23640, CA02g26610, CA02g30940, CA05g04220, CA05g04230, CA06g11020, CA11g07680, CA03g04180, CA06g20000, CA05g09990, CA08g18770
